Citrate cycle (TCA cycle) - Pelodictyon luteolum
KEGG pathway plt00020
Organism: Pelodictyon luteolum (Prokaryotes > Bacteria > Chlorobiota > Pelodictyon)
Derived from the reference map by orthology, which does not show that the pathway is active here.
Class: Metabolism > Carbohydrate metabolism

Citrate cycle (TCA cycle, Krebs cycle) (module M00009, complete in this genome)
(1) Acetyl-CoA + Oxaloacetate <=> Citrate. Citrate + CoA <=> Acetyl-CoA + H2O + Oxaloacetate (R00351, EC 2.3.3.1). Catalysed by citrate synthase: Plut_0336.
(2) Citrate <=> Isocitrate. Citrate <=> cis-Aconitate + H2O (R01325, EC 4.2.1.3). Catalysed by aconitate hydratase 2 / 2-methylisocitrate dehydratase: Plut_0556. Then: Isocitrate <=> cis-Aconitate + H2O (R01900, EC 4.2.1.3). Catalysed by aconitate hydratase 2 / 2-methylisocitrate dehydratase: Plut_0556. Alternatively: Citrate <=> Isocitrate (R01324, EC 4.2.1.3). Catalysed by aconitate hydratase 2 / 2-methylisocitrate dehydratase: Plut_0556.
(3) Isocitrate => 2-Oxoglutarate. Isocitrate + NADP+ <=> Oxalosuccinate + NADPH + H+ (R01899, EC 1.1.1.42). Catalysed by isocitrate dehydrogenase: Plut_0459. Then: Oxalosuccinate <=> 2-Oxoglutarate + CO2 (R00268, EC 1.1.1.42). Catalysed by isocitrate dehydrogenase: Plut_0459. Alternatively: Isocitrate + NADP+ <=> 2-Oxoglutarate + CO2 + NADPH + H+ (R00267, EC 1.1.1.42). Catalysed by isocitrate dehydrogenase: Plut_0459.
(4) 2-Oxoglutarate + Enzyme N6-(lipoyl)lysine => [Dihydrolipoyllysine-residue succinyltransferase] S-succinyldihydrolipoyllysine. Reaction R00621 then R03316 or R01700. No gene is listed for this step.
(5) [Dihydrolipoyllysine-residue succinyltransferase] S-succinyldihydrolipoyllysine <=> Succinyl-CoA + Enzyme N6-(dihydrolipoyl)lysine. Reaction R02570. No gene is listed for this step.
(6) Enzyme N6-(dihydrolipoyl)lysine <=> Enzyme N6-(lipoyl)lysine. Enzyme N6-(dihydrolipoyl)lysine + NAD+ <=> Enzyme N6-(lipoyl)lysine + NADH + H+ (R07618, EC 1.8.1.4). Catalysed by dihydrolipoyl dehydrogenase: Plut_0784.
* Alternative to steps 4-5: 2-Oxoglutarate <=> Succinyl-CoA. 2 Reduced ferredoxin + Succinyl-CoA + CO2 + 2 H+ <=> 2 Oxidized ferredoxin + 2-Oxoglutarate + CoA (R01197, EC 1.2.7.11, 1.2.7.3). Catalysed by 2-oxoglutarate/2-oxoacid ferredoxin oxidoreductase subunit alpha: Plut_1072, Plut_1954; 2-oxoglutarate/2-oxoacid ferredoxin oxidoreductase subunit beta: Plut_1073, Plut_1955.
(7) Succinyl-CoA <=> Succinate. ATP + Succinate + CoA <=> ADP + Orthophosphate + Succinyl-CoA (R00405, EC 6.2.1.5). Catalysed by succinyl-CoA synthetase alpha subunit: Plut_1748; succinyl-CoA synthetase beta subunit: Plut_0497.
(8) Succinate <=> Fumarate. Quinone + Succinate <=> Hydroquinone + Fumarate (R02164, EC 1.3.5.1). Catalysed by succinate dehydrogenase flavoprotein subunit: Plut_1995, Plut_2081; succinate dehydrogenase iron-sulfur subunit: Plut_1994, Plut_2080; succinate dehydrogenase cytochrome b subunit: Plut_1993.
(9) Fumarate <=> (S)-Malate. (S)-Malate <=> Fumarate + H2O (R01082, EC 4.2.1.2). Catalysed by fumarate hydratase, class I: Plut_1269.
(10) (S)-Malate <=> Oxaloacetate. (S)-Malate + NAD+ <=> Oxaloacetate + NADH + H+ (R00342, EC 1.1.1.37). Catalysed by malate dehydrogenase: Plut_1510.

Further reactions
* Pyruvate <=> Acetyl-CoA. 2 Reduced ferredoxin + Acetyl-CoA + CO2 + 2 H+ <=> 2 Oxidized ferredoxin + Pyruvate + CoA (R01196, EC 1.2.7.11). Catalysed by 2-oxoglutarate/2-oxoacid ferredoxin oxidoreductase subunit alpha: Plut_1072, Plut_1954; 2-oxoglutarate/2-oxoacid ferredoxin oxidoreductase subunit beta: Plut_1073, Plut_1955.
* Acetyl-CoA + Oxaloacetate <=> Citrate. ATP + Citrate + CoA <=> ADP + Orthophosphate + Acetyl-CoA + Oxaloacetate (R00352, EC 2.3.3.8). Catalysed by ATP-citrate lyase alpha-subunit: Plut_1062; ATP-citrate lyase beta-subunit: Plut_1061.

Modules complete in this genome
* Citrate cycle, first carbon oxidation, oxaloacetate => 2-oxoglutarate (M00010)
* Citrate cycle, second carbon oxidation, 2-oxoglutarate => oxaloacetate (M00011)
* Gluconeogenesis, oxaloacetate => fructose-6P (M00003)
* Citrate cycle (TCA cycle, Krebs cycle) (M00009)
* Pyruvate oxidation, pyruvate => acetyl-CoA (M00307)
